Organism: Zea mays Ki11
Source: MaizeGDB_E2P2_Ki11 E2P2 pathway table (computationally predicted pathway/genome database)

Steps:
1. glycerone phosphate + NAD(P)H + H+ => sn-glycerol 3-phosphate + NAD(P)+ (EC 1.1.1.94)
   no enzyme is linked to this step in the database
2. an acyl-[acyl-carrier protein] + sn-glycerol 3-phosphate => a 2-lysophosphatidate + a soluble [acyl-carrier protein] (EC 2.3.1.15)
   enzyme: glycerol-3-phosphate 1-O-acyltransferase, encoded by Zm00030ab005550, Zm00030ab024800, Zm00030ab048330, Zm00030ab056450, Zm00030ab063330, Zm00030ab115960, Zm00030ab127540, Zm00030ab136980, Zm00030ab147290, Zm00030ab159290, Zm00030ab173450, Zm00030ab226320, Zm00030ab290420, Zm00030ab325420, Zm00030ab350020, Zm00030ab353800, Zm00030ab361410, Zm00030ab398960
3. a 2-lysophosphatidate + an acyl-[acyl-carrier protein] => a phosphatidate + a soluble [acyl-carrier protein] (EC 2.3.1.51)
   enzyme: 1-acylglycerol-3-phosphate O-acyltransferase, encoded by Zm00030ab102860, Zm00030ab115180, Zm00030ab151290, Zm00030ab166140, Zm00030ab222200, Zm00030ab292880
4. CTP + a phosphatidate + H+ => a CDP-diacylglycerol + diphosphate (EC 2.7.7.41)
   enzyme: phosphatidate cytidylyltransferase, encoded by Zm00030ab097880, Zm00030ab152530, Zm00030ab202950, Zm00030ab209930, Zm00030ab232070, Zm00030ab372880
5. a CDP-diacylglycerol + sn-glycerol 3-phosphate => CMP + a phosphatidylglycerophosphate + H+ (EC 2.7.8.5)
   enzyme: CDP-diacylglycerol--glycerol-3-phosphate 1-phosphatidyltransferase, encoded by Zm00030ab150820
6. a phosphatidylglycerophosphate + H2O => a phosphatidylglycerol + phosphate (EC 3.1.3.27)
   enzyme: phosphatidylglycerophosphatase, encoded by Zm00030ab150650

Genes (32): Zm00030ab005550, Zm00030ab024800, Zm00030ab048330, Zm00030ab056450, Zm00030ab063330, Zm00030ab115960, Zm00030ab127540, Zm00030ab136980, Zm00030ab147290, Zm00030ab159290, Zm00030ab173450, Zm00030ab226320, Zm00030ab290420, Zm00030ab325420, Zm00030ab350020, Zm00030ab353800, Zm00030ab361410, Zm00030ab398960, Zm00030ab102860, Zm00030ab115180, Zm00030ab151290, Zm00030ab166140, Zm00030ab222200, Zm00030ab292880, Zm00030ab097880, Zm00030ab152530, Zm00030ab202950, Zm00030ab209930, Zm00030ab232070, Zm00030ab372880, Zm00030ab150820, Zm00030ab150650

Pathway name: phosphatidylglycerol biosynthesis I (plastidic)

Identifier: PWY4FS-7
Pathway class: Phosphatidylglycerol Biosynthesis
Sub-pathways: CDP-diacylglycerol biosynthesis II
Evidence in the reference record: computational

Summary (from the reference record of this pathway):
This pathway occurs in the plastid. Plastid envelop and thylakoid membranes are predominated by glycolipids. Phosphatidylglycerol is the the only phospholipid found in chloroplast thylakoids, and is critical for the structural and functional integrity of the thylakoid membranes. In this pathway, phosphatidylglycerol is assembled de novo from the newly synthesized fatty acids (acyl-ACPs) within the plastid. It is also referred as the prokaryotic pathway. In Arabidopsis, this pathway accounts for about 85% of phosphatidylglycerol in the plastid.
